EMBL GEMs Haemophilus ducreyi 35000HP: Glycolysis / Gluconeogenesis
Organism: Haemophilus ducreyi 35000HP
13 reactions and 15 genes.
The model file names no subsystems; reactions are grouped by the subsystem or pathway that their identifiers have in BiGG, VMH, KEGG or MetaCyc, so a group may be only a fragment of its pathway.

reaction | equation | compartment | EC | gene rule | PMID
Enolase | D-Glycerate 2-phosphate <-> H2O + Phosphoenolpyruvate | cytosol | 4.2.1.11 | WP_010944486.1 | -
Pyruvate kinase | ADP + H+ + Phosphoenolpyruvate -> ATP + Pyruvate | cytosol | 2.7.1.40 | WP_010944461.1 | -
Pyruvate dehydrogenase | CoA + NAD+ + Pyruvate -> Acetyl-CoA + CO2 + NADH | cytosol | 2.3.1.12 | WP_010945432.1 and WP_010945433.1 and WP_010945434.1 | -
Phosphoglycerate mutase | D-Glycerate 2-phosphate <-> 3-Phospho-D-glycerate | cytosol | 5.4.2.12 | WP_010944668.1 or WP_010945463.1 | -
Phosphoglycerate kinase | 3-Phospho-D-glycerate + ATP <-> 3-Phospho-D-glyceroyl phosphate + ADP | cytosol | 2.7.2.3 | WP_010944803.1 | -
Glyceraldehyde-3-phosphate dehydrogenase | Glyceraldehyde 3-phosphate + NAD+ + Phosphate <-> 3-Phospho-D-glyceroyl phosphate + H+ + NADH | cytosol | 1.2.1.59 | WP_010945162.1 | -
Fructose-bisphosphate aldolase | D-Fructose 1,6-bisphosphate <-> Dihydroxyacetone phosphate + Glyceraldehyde 3-phosphate | cytosol | 4.1.2.13 | WP_010944802.1 | -
Triose-phosphate isomerase | Dihydroxyacetone phosphate <-> Glyceraldehyde 3-phosphate | cytosol | 5.3.1.1 | WP_010944720.1 | -
Fructose-bisphosphatase | D-Fructose 1,6-bisphosphate + H2O -> D-Fructose 6-phosphate + Phosphate | cytosol | 3.1.3.11 | WP_010944670.1 | -
Phosphofructokinase | ATP + D-Fructose 6-phosphate -> ADP + D-Fructose 1,6-bisphosphate + H+ | cytosol | 2.7.1.11 | WP_010944478.1 | -
Glucose-6-phosphate isomerase | D-Glucose 6-phosphate <-> D-Fructose 6-phosphate | cytosol | 5.3.1.9 | WP_010944436.1 | -
Glucose-6-phosphate phosphatase | D-Glucose 6-phosphate + H2O -> D-Glucose + Phosphate | cytosol | 3.1.3.9 | WP_010944251.1 | -
Hexokinase (D-glucose:ATP) | ATP + D-Glucose -> ADP + D-Glucose 6-phosphate + H+ | cytosol | 2.7.1.2 | - | -